One subsystem of EMBL GEMs Halobacillus mangrovi KTB 131, a genome-scale metabolic model of Halobacillus mangrovi KTB 131: 23 reactions and 10 genes.
The model file names no subsystems; reactions are grouped by the subsystem or pathway that their identifiers have in BiGG, VMH, KEGG or MetaCyc, so a group may be only a fragment of its pathway.

- D-Alanyl-D-alanine + H2O => 2 D-Alanine in the periplasm. D alanine D alanine dipeptidase (EC 3.4.13.22), no gene assigned.
- H2O + Two disacharide linked murein units, pentapeptide crosslinked tetrapeptide (A2pm->D-ala) (middle of chain) => Two linked disacharide pentapeptide and tetrapeptide murein units (uncrosslinked, middle of chain) in the periplasm. Murein D,D-endopeptidase (murein5px4p) (periplasm), encoded by WP_085030299.1.
- H2O + Three disacharide linked murein units (tetrapeptide crosslinked tetrapeptide (A2pm->D-ala) & tetrapeptide corsslinked tetrapeptide (A2pm->D-ala)) (middle of chain) => Three disacharide linked murein units (tetrapeptide crosslinked tetrapeptide (A2pm->D-ala), one uncrosslinked tetrapaptide) (middle of chain) in the periplasm. Murein D,D-endopeptidase (murein4px4px4p) (periplasm), encoded by WP_085030299.1.
- Three disacharide linked murein units (tetrapeptide crosslinked tetrapeptide (A2pm->D-ala), one uncrosslinked tetrapaptide) (middle of chain) => N-Acetyl-D-glucosamine(anhydrous)N-Acetylmuramyl-tetrapeptide + Two disacharide linked murein units, tetrapeptide corsslinked tetrapeptide (A2pm->D-ala) (middle of chain) in the periplasm. Murein lytic transglycosylase (murein4px4p4p) (periplasm), encoded by WP_085027064.1 or WP_085031371.1.
- N-Acetyl-D-glucosamine(anhydrous)N-Acetylmuramyl-tetrapeptide [periplasm] + H+ [periplasm] => N-Acetyl-D-glucosamine(anhydrous)N-Acetylmuramyl-tetrapeptide [cytosol] + H+ [cytosol]. GlcNAc-anhMurNAc tetrapeptide transport in via proton symport (periplasm), no gene assigned.
- N-Acetyl-D-glucosamine(anhydrous)N-Acetylmuramyl-tetrapeptide + H2O => L-alanine-D-glutamate-meso-2,6-diaminoheptanedioate-D-alanine + N-Acetyl-D-glucosamine(anhydrous)N-Acetylmuramic acid in the cytosol. N-Acetyl-D-glucosamine(anhydrous)N-Acetylmuramyl-tetrapeptide amidase, encoded by WP_085031473.1.
- L-alanine-D-glutamate-meso-2,6-diaminoheptanedioate-D-alanine + H2O => L-alanine-D-glutamate-meso-2,6-diaminoheptanedioate + D-Alanine in the cytosol. Tetrapeptide L,D-carboxypeptidase, encoded by WP_085027262.1.
- L-alanine-D-glutamate-meso-2,6-diaminoheptanedioate + ATP + UDP-N-acetylmuramate => ADP + H+ + Phosphate + UDP-N-acetylmuramoyl-L-alanyl-D-gamma-glutamyl-meso-2,6-diaminopimelate in the cytosol. UDP-N-acetylmuramate:L-alanyl-gamma-D-glutamyl-meso-diaminopimelate ligase, no gene assigned.
- N-Acetyl-D-glucosamine(anhydrous)N-Acetylmuramic acid + H2O => N-Acetyl-D-glucosamine + 1,6-anhydrous-N-Acetylmuramate in the cytosol. N-Acetyl-D-glucosamine(anhydrous)N-Acetylmuramyl beta -1,4-N-acetylglucosaminidase, encoded by WP_085027826.1.
- N-Acetyl-D-glucosamine + ATP => N-Acetyl-D-glucosamine 6-phosphate + ADP + H+ in the cytosol. N-acetylglucosamine kinase (EC 2.7.1.59), no gene assigned.
- 1,6-anhydrous-N-Acetylmuramate + ATP + H2O => N-acetylmuramate 6-phosphate + ADP + H+ in the cytosol. 1,6-anhydrous-N-Acetylmuramate kinase, no gene assigned.
- N-Acetyl-D-glucosamine(anhydrous)N-Acetylmuramyl-tetrapeptide + H2O => D-Alanine + N-Acetyl-D-glucosamine(anhydrous)N-Acetylmuramyl-tripeptide in the cytosol. N-Acetyl-D-glucosamine(anhydrous)N-Acetylmuramyl-tetrapeptide L,D-carboxypeptidase, encoded by WP_085027262.1.
- N-Acetyl-D-glucosamine(anhydrous)N-Acetylmuramyl-tripeptide + H2O => L-alanine-D-glutamate-meso-2,6-diaminoheptanedioate + N-Acetyl-D-glucosamine(anhydrous)N-Acetylmuramic acid in the cytosol. N-Acetyl-D-glucosamine(anhydrous)N-Acetylmuramyl-tripeptide amidase, encoded by WP_085031473.1.
- N-Acetyl-D-glucosamine(anhydrous)N-Acetylmuramyl-tripeptide + H2O => N-Acetyl-D-glucosamine + 1,6-anhydrous-N-Acetylmuramyl-tripeptide in the cytosol. N-Acetyl-D-glucosamine(anhydrous)N-Acetylmuramyl-tripeptide beta -1,4-N-acetylglucosaminidase, encoded by WP_085027826.1.
- 1,6-anhydrous-N-Acetylmuramyl-tripeptide + H2O => L-alanine-D-glutamate-meso-2,6-diaminoheptanedioate + 1,6-anhydrous-N-Acetylmuramate in the cytosol. Anhydrous-N-Acetylmuramyl-tripeptide amidase, encoded by WP_085031473.1.
- N-Acetyl-D-glucosamine(anhydrous)N-Acetylmuramyl-tetrapeptide + H2O => N-Acetyl-D-glucosamine + 1,6-anhydrous-N-Acetylmuramyl-tetrapeptide in the cytosol. N-Acetyl-D-glucosamine(anhydrous)N-Acetylmuramyl-tetrapeptide beta -1,4-N-acetylglucosaminidase, encoded by WP_085027826.1.
- 1,6-anhydrous-N-Acetylmuramyl-tetrapeptide + H2O => L-alanine-D-glutamate-meso-2,6-diaminoheptanedioate-D-alanine + 1,6-anhydrous-N-Acetylmuramate in the cytosol. Anhydrous-N-Acetylmuramyl-tetrapeptide amidase, encoded by WP_085031473.1.
- 1,6-anhydrous-N-Acetylmuramyl-tetrapeptide + H2O => D-Alanine + 1,6-anhydrous-N-Acetylmuramyl-tripeptide in the cytosol. Anhydrous-N-Acetylmuramyl-tetrapeptide L,D-carboxypeptidase, encoded by WP_085027262.1.
- H2O + Two disacharide linked murein units, tetrapeptide corsslinked tetrapeptide (A2pm->D-ala) (middle of chain) => Two linked disacharide tetrapeptide murein units (uncrosslinked, middle of chain) in the periplasm. Murein D,D-endopeptidase (murein4px4p) (periplasm), encoded by WP_085030299.1.
- Two linked disacharide tetrapeptide murein units (uncrosslinked, middle of chain) => 2 N-Acetyl-D-glucosamine(anhydrous)N-Acetylmuramyl-tetrapeptide in the periplasm. Murein lytic transglycosylase (murein4p4p) (periplasm), encoded by WP_085027064.1 or WP_085031371.1.
- H2O + Two disacharide linked murein units, pentapeptide corsslinked tripeptide (A2pm->A2pm) (middle of chain) => Two linked disacharide pentapeptide and tripeptide murein units (uncrosslinked, middle of chain) in the periplasm. Murein L,D-endopeptidase (murein5px3p) (periplasm), encoded by WP_085027212.1 or WP_085029405.1 or WP_085029637.1 or WP_085029910.1.
- Two linked disacharide tetrapeptide and tripeptide murein units (uncrosslinked, middle of chain) => N-Acetyl-D-glucosamine(anhydrous)N-Acetylmuramyl-tripeptide + N-Acetyl-D-glucosamine(anhydrous)N-Acetylmuramyl-tetrapeptide in the periplasm. Murein lytic transglycosylase (murein4p3p) (periplasm), encoded by WP_085027064.1 or WP_085031371.1.
- N-Acetyl-D-glucosamine(anhydrous)N-Acetylmuramyl-tripeptide [periplasm] + H+ [periplasm] => N-Acetyl-D-glucosamine(anhydrous)N-Acetylmuramyl-tripeptide [cytosol] + H+ [cytosol]. GlcNAc-anhMurNAc tripeptide transport in via proton symport (periplasm), no gene assigned.

Subsystem: Murein Recycling